Aminobenzoate degradation in Gardnerella piotii
Subsystem of 2792977.4 (emmamglass/bacterialvaginosis_interactions), a genome-scale metabolic model of Gardnerella piotii. It holds 3 reactions and 3 genes.
The model file names no subsystems; reactions are grouped by the subsystem or pathway that their identifiers have in BiGG, VMH, KEGG or MetaCyc, so a group may be only a fragment of its pathway.
Identifiers like vei:Veis_0353 are KEGG genes, often of other species, which seem to stand in for this genome's matching genes.

1. Acylamide aminohydrolase, EC 3.5.1.4
   Benzamide + H2O → Benzoate + NH3  (cytosol)
   Genes: vei:Veis_0353 or lagg:B0E33_10030

2. nitrosobenzene:NADP+ oxidoreductase, EC 1.7.1.-
   Nitrobenzol + NADPH + H+ ⇌ Nitrosobenzene + H2O + NADP  (cytosol)
   Genes: ag:AAK26512

3. hydroxylaminobenzene:NADP+ oxidoreductase, EC 1.7.1.-
   NADPH + H+ + Nitrosobenzene ⇌ N-Hydroxyarylamine + NADP  (cytosol)
   Genes: ag:AAK26512

Genes: vei:Veis_0353, lagg:B0E33_10030, ag:AAK26512